# Phytohormone action > abscisic acid > biosynthesis > neoxanthin cleavage protein

Organism: Cardamine hirsuta
Source: MapMan bin assignment (PLAZA 5.0)

Genes assigned to this bin (5):
- CARHR089320
- CARHR071900
- CARHR225120
- CARHR099930
- CARHR029310

Identifier: 11.1.1.4
Parent bin: Phytohormone action > abscisic acid > biosynthesis
